One subsystem of EMBL GEMs Mycoplasma primatum ATCC 25948, a genome-scale metabolic model of Mycoplasma primatum ATCC 25948: 8 reactions and 2 genes.
The model file names no subsystems; reactions are grouped by the subsystem or pathway that their identifiers have in BiGG, VMH, KEGG or MetaCyc, so a group may be only a fragment of its pathway.

- 7,8-Dihydrofolate + NADP+ <-> NADPH + Folate in the cytosol. Dihydrofolate reductase, no gene assigned.
- 5,10-Methylenetetrahydrofolate + NADP+ <-> 5,10-Methenyltetrahydrofolate + NADPH in the cytosol. Methylenetetrahydrofolate dehydrogenase (NADP) (EC 1.5.1.5), encoded by WP_029513828.1.
- H2O + 5,10-Methenyltetrahydrofolate <-> 10-Formyltetrahydrofolate + H+ in the cytosol. Methenyltetrahydrofolate cyclohydrolase (EC 3.5.4.9), encoded by WP_029513828.1.
- 10-Formyltetrahydrofolate + H2O -> Formate + H+ + 5,6,7,8-Tetrahydrofolate in the cytosol. Formyltetrahydrofolate deformylase (EC 3.5.1.10), no gene assigned.
- ATP + Formate + 5,6,7,8-Tetrahydrofolate -> 10-Formyltetrahydrofolate + ADP + Phosphate in the cytosol. Formate-tetrahydrofolate ligase (EC 6.3.4.3), encoded by WP_029513828.1.
- H2O + 5,10-Methenyltetrahydrofolate -> 5-Formyltetrahydrofolate + H+ in the cytosol. Tetrahydrofolate aminomethyltransferase (EC 2.1.2.10), encoded by WP_029513258.1.
- 5-Formyltetrahydrofolate + H+ -> H2O + 5,10-Methenyltetrahydrofolate in the cytosol. Aminomethyltransferase (EC 2.1.2.10), no gene assigned.
- 5,10-Methylenetetrahydrofolate + NAD+ -> 5,10-Methenyltetrahydrofolate + NADH in the cytosol. Methylenetetrahydrofolate dehydrogenase  NAD (EC 1.5.1.15), no gene assigned.

Subsystem: Folate Metabolism